Organism: Corynebacterium matruchotii ATCC 14266. Proteins placed by automatic annotation (unreviewed entries).

Sub-pathway: 2-amino-4-hydroxy-6-hydroxymethyl-7,8-dihydropteridine diphosphate from 7,8-dihydroneopterin triphosphate
Step 3 of 4: dihydroneopterin aldolase (EC 4.1.2.25); 7,8-dihydroneopterin oxygenase (EC 1.13.11.81). Genes: folB (HMPREF0299_7532, E0DDL5)
  7,8-dihydroneopterin = 6-hydroxymethyl-7,8-dihydropterin + glycolaldehyde [RHEA:10540]
  7,8-dihydroneopterin + O2 = 7,8-dihydroxanthopterin + glycolaldehyde + formate + H(+) [RHEA:45332]
Step 4 of 4: 2-amino-4-hydroxy-6-hydroxymethyldihydropteridine diphosphokinase (EC 2.7.6.3). Genes: folK (HMPREF0299_7533, E0DDL6)
  6-hydroxymethyl-7,8-dihydropterin + ATP = (7,8-dihydropterin-6-yl)methyl diphosphate + AMP + H(+) [RHEA:11412]

Sub-pathway: 7,8-dihydrofolate from 2-amino-4-hydroxy-6-hydroxymethyl-7,8-dihydropteridine diphosphate and 4-aminobenzoate
Step 1 of 2: dihydropteroate synthase (EC 2.5.1.15). Genes: folP (HMPREF0299_7531, E0DDL4)
  (7,8-dihydropterin-6-yl)methyl diphosphate + 4-aminobenzoate = 7,8-dihydropteroate + diphosphate [RHEA:19949]

Not placed at a step:
Other members. Genes: folA (HMPREF0299_5654, E0DIZ0)

Pathway: tetrahydrofolate biosynthesis (cofactor biosynthesis) in Corynebacterium matruchotii ATCC 14266.
